Ribosome - Cronobacter malonaticus LMG 23826
KEGG pathway cmj03010
Organism: Cronobacter malonaticus LMG 23826 (Prokaryotes > Bacteria > Enterobacteria > Cronobacter)
Projected from a reference pathway through KEGG orthologs, so not all of it need apply to this organism.
Class: Genetic Information Processing > Translation

Genes
* AFK66_000075: 16S ribosomal RNA [K01977]
* AFK66_001900: 16S ribosomal RNA [K01977]
* AFK66_004295: 16S ribosomal RNA [K01977]
* AFK66_018335: 16S ribosomal RNA [K01977]
* AFK66_018530: 16S ribosomal RNA [K01977]
* AFK66_018960: 16S ribosomal RNA [K01977]
* AFK66_023090: 16S ribosomal RNA [K01977]
* AFK66_000090: 23S ribosomal RNA [K01980]
* AFK66_001910: 23S ribosomal RNA [K01980]
* AFK66_015550: 23S ribosomal RNA [K01980]
* AFK66_018320: 23S ribosomal RNA [K01980]
* AFK66_018520: 23S ribosomal RNA [K01980]
* AFK66_018950: 23S ribosomal RNA [K01980]
* AFK66_023230: 23S ribosomal RNA [K01980]
* rrf (AFK66_000095): 5S ribosomal RNA [K01985]
* rrf (AFK66_001915): 5S ribosomal RNA [K01985]
* rrf (AFK66_015545): 5S ribosomal RNA [K01985]
* rrf (AFK66_018305): 5S ribosomal RNA [K01985]
* rrf (AFK66_018315): 5S ribosomal RNA [K01985]
* rrf (AFK66_018515): 5S ribosomal RNA [K01985]
* rrf (AFK66_018945): 5S ribosomal RNA [K01985]
* rrf (AFK66_023225): 5S ribosomal RNA [K01985]
* rpsA (AFK66_012695): 30S ribosomal protein S1 [K02945]
* rpsB (AFK66_015730): 30S ribosomal protein S2 [K02967]
* AFK66_001730: 30S ribosomal protein S3 [K02982]
* AFK66_001815: 30S ribosomal protein S4 [K02986]
* AFK66_001785: 30S ribosomal protein S5 [K02988]
* rpsF (AFK66_002550): 30S ribosomal protein S6 [K02990]
* AFK66_001665: 30S ribosomal protein S7 [K02992]
* AFK66_001770: 30S ribosomal protein S8 [K02994]
* AFK66_018075: 30S ribosomal protein S9 [K02996]
* rpsJ (AFK66_001695): 30S ribosomal protein S10 [K02946]
* AFK66_001810: 30S ribosomal protein S11 [K02948]
* AFK66_001660: 30S ribosomal protein S12 [K02950]
* AFK66_001805: 30S ribosomal protein S13 [K02952]
* rpsN (AFK66_001765): 30S ribosomal protein S14 [K02954]
* AFK66_017775: 30S ribosomal protein S15 [K02956]
* AFK66_004215: 30S ribosomal protein S16 [K02959]
* AFK66_001745: 30S ribosomal protein S17 [K02961]
* rpsR (AFK66_002560): 30S ribosomal protein S18 [K02963]
* AFK66_001720: 30S ribosomal protein S19 [K02965]
* rpsT (AFK66_016440): 30S ribosomal protein S20 [K02968]
* rpsU (AFK66_003000): 30S ribosomal protein S21 [K02970]
* AFK66_018455: 50S ribosomal protein L1 [K02863]
* AFK66_001715: 50S ribosomal protein L2 [K02886]
* AFK66_001700: 50S ribosomal protein L3 [K02906]
* rplD (AFK66_001705): 50S ribosomal protein L4 [K02926]
* AFK66_001760: 50S ribosomal protein L5 [K02931]
* AFK66_001775: 50S ribosomal protein L6 [K02933]
* rplI (AFK66_002565): 50S ribosomal protein L9 [K02939]
* rplJ (AFK66_018450): 50S ribosomal protein L10 [K02864]
* AFK66_018460: 50S ribosomal protein L11 [K02867]
* rplL (AFK66_018445): 50S ribosomal protein L7/L12 [K02935]
* AFK66_018080: 50S ribosomal protein L13 [K02871]
* AFK66_001750: 50S ribosomal protein L14 [K02874]
* AFK66_001795: 50S ribosomal protein L15 [K02876]
* AFK66_001735: 50S ribosomal protein L16 [K02878]
* rplQ (AFK66_001825): 50S ribosomal protein L17 [K02879]
* AFK66_001780: 50S ribosomal protein L18 [K02881]
* AFK66_004230: 50S ribosomal protein L19 [K02884]
* rplT (AFK66_011100): 50S ribosomal protein L20 [K02887]
* rplU (AFK66_017880): 50S ribosomal protein L21 [K02888]
* rplV (AFK66_001725): 50S ribosomal protein L22 [K02890]
* rplW (AFK66_001710): 50S ribosomal protein L23 [K02892]
* rplX (AFK66_001755): 50S ribosomal protein L24 [K02895]
* AFK66_006325: 50S ribosomal protein L25 [K02897]
* rpmA (AFK66_017875): 50S ribosomal protein L27 [K02899]
* rpmB (AFK66_000365): 50S ribosomal protein L28 [K02902]
* AFK66_001740: 50S ribosomal protein L29 [K02904]
* rpmD (AFK66_001790): 50S ribosomal protein L30 [K02907]
* AFK66_014485: 50S ribosomal protein L31 [K02909]
* rpmE (AFK66_019085): 50S ribosomal protein L31 [K02909]
* rpmF (AFK66_012025): 50S ribosomal protein L32 [K02911]
* rpmG (AFK66_000370): 50S ribosomal protein L33 [K02913]
* AFK66_011105: 50S ribosomal protein L35 [K02916]
